# Arachidonic acid metabolism - Eublepharis macularius (Leopard gecko)
KEGG pathway emc00590
Organism: Eublepharis macularius (Leopard gecko) (Eukaryotes > Animals > Reptiles > Squamata)
Derived from the reference map by orthology, which does not show that the pathway is active here.
Class: Metabolism > Lipid metabolism

Reactions:
  Phosphatidylcholine <=> Arachidonate. Phosphatidylcholine + H2O <=> 1-Acyl-sn-glycero-3-phosphocholine + Arachidonate (R01317, EC 3.1.1.4). Catalysed by secretory phospholipase A2: 129325459, PLA2G12B (129331884), PLA2G12A (129336421), PLA2G10 (129338273), PLA2G1B (129341174), PLA2G3 (129341610), 129341674, 129344553, 129344554, 129344608, 129344609, 129344884, 129345092; phospholipase B1, membrane-associated: PLB1 (129338746); cytosolic phospholipase A2: 129323395, 129323398, 129323399, 129323401, 129323402, 129323403, PLA2G4D (129323405), 129323406, 129324122, 129324171, 129324358, 129324723, PLA2G4A (129331437); HRAS-like suppressor 3: 129325449, 129325457, 129333186, 129333335, 129335434, 129335845, 129338946.
  Arachidonate => Prostaglandin G2. Arachidonate + 2 Oxygen <=> Prostaglandin G2 (R01590, EC 1.14.99.1). Catalysed by prostaglandin-endoperoxide synthase 1: PTGS1 (129342276); prostaglandin-endoperoxide synthase 2: PTGS2 (129331394).
  Prostaglandin G2 => Prostaglandin H2. Prostaglandin H2 + Acceptor + H2O <=> Prostaglandin G2 + Reduced acceptor (R00073, EC 1.14.99.1). Catalysed by prostaglandin-endoperoxide synthase 1: PTGS1; prostaglandin-endoperoxide synthase 2: PTGS2.
  Prostaglandin F2alpha => 15-Keto-prostaglandin F2alpha. Prostaglandin F2alpha + NAD+ <=> 15-Keto-prostaglandin F2alpha + NADH + H+ (R02683, EC 1.1.1.141). Catalysed by 15-hydroxyprostaglandin dehydrogenase (NAD): HPGD (129336431).
  Prostaglandin H2 <=> Prostaglandin E2 (R02265, EC 5.3.99.3). Catalysed by microsomal prostaglandin-E synthase 2: PTGES2 (129342737); microsomal prostaglandin-E synthase 1: PTGES (129341831); cytosolic prostaglandin-E synthase: PTGES3 (129328591).
  Prostaglandin E2 => (5Z,13E)-11alpha-Hydroxy-9,15-dioxoprost-5,13-dienoate. Prostaglandin E2 + NAD+ <=> (5Z,13E)-11alpha-Hydroxy-9,15-dioxoprost-5,13-dienoate + NADH + H+ (R02580, EC 1.1.1.141). Catalysed by 15-hydroxyprostaglandin dehydrogenase (NAD): HPGD.
  (5Z,13E)-11alpha-Hydroxy-9,15-dioxoprost-5,13-dienoate => (5Z)-11alpha-Hydroxy-9,15-dioxoprostanoate. (5Z)-11alpha-Hydroxy-9,15-dioxoprostanoate + NAD+ <=> (5Z,13E)-11alpha-Hydroxy-9,15-dioxoprost-5,13-dienoate + NADH + H+ (R04556, EC 1.3.1.48). Catalysed by prostaglandin reductase 3: PTGR3 (129334071); prostaglandin reductase 1: PTGR1 (129334908); prostaglandin reductase 2: PTGR2 (129323897).
  (5Z,13E)-11alpha-Hydroxy-9,15-dioxoprost-5,13-dienoate => (5Z)-11alpha-Hydroxy-9,15-dioxoprostanoate. (5Z)-11alpha-Hydroxy-9,15-dioxoprostanoate + NADP+ <=> (5Z,13E)-11alpha-Hydroxy-9,15-dioxoprost-5,13-dienoate + NADPH + H+ (R04557, EC 1.3.1.48). Catalysed by prostaglandin reductase 3: PTGR3; prostaglandin reductase 1: PTGR1; prostaglandin reductase 2: PTGR2.
  Prostaglandin E2 => Prostaglandin F2alpha. Prostaglandin F2alpha + NADP+ <=> Prostaglandin E2 + NADPH + H+ (R02581, EC 1.1.1.184, 1.1.1.189). Catalysed by carbonyl reductase 1: 129326790.
  Prostaglandin H2 <=> Prostaglandin D2 (R02266, EC 5.3.99.2). Catalysed by prostaglandin-H2 D-isomerase: 129342571.
  Prostaglandin D2 => 11-epi-Prostaglandin F2alpha. 11-epi-Prostaglandin F2alpha + NADP+ <=> Prostaglandin D2 + H+ + NADPH (R02799, EC 1.1.1.188). Catalysed by aldo-keto reductase family 1 member C3: 129335705.
  Prostaglandin H2 <=> Prostaglandin I2 (R02267, EC 5.3.99.4). Catalysed by prostacyclin synthase: PTGIS (129330420).
  Prostaglandin H2 <=> Thromboxane A2 (R02268, EC 5.3.99.5). Catalysed by thromboxane-A synthase: TBXAS1 (129336125).
  Prostaglandin H2 => Prostaglandin F2alpha. Thioredoxin + Prostaglandin H2 <=> Thioredoxin disulfide + Prostaglandin F2alpha (R09506, EC 1.11.1.20). Catalysed by prostamide/prostaglandin F2alpha synthase: PRXL2B (129344800).
  15(S)-HPETE => (15S)-15-Hydroxy-5,8,11-cis-13-trans-eicosatetraenoate. 2 Glutathione + 15(S)-HPETE <=> Glutathione disulfide + (15S)-15-Hydroxy-5,8,11-cis-13-trans-eicosatetraenoate + H2O (R07035, EC 1.11.1.12). Catalysed by phospholipid-hydroperoxide glutathione peroxidase: GPX4 (129331415).
  15(S)-HPETE <=> 15H-11,12-EETA (R07042, EC 1.14.14.1). Catalysed by cytochrome P450 family 2 subfamily C: 129324116; cytochrome P450 family 2 subfamily J: 129329793.
  15H-11,12-EETA => 11,12,15-THETA. 15H-11,12-EETA + H2O <=> 11,12,15-THETA (R07044, EC 1.14.14.1). Catalysed by cytochrome P450 family 2 subfamily J: 129329793.
  15(S)-HPETE <=> 11H-14,15-EETA (R07043, EC 1.14.14.1). Catalysed by cytochrome P450 family 2 subfamily C: 129324116; cytochrome P450 family 2 subfamily J: 129329793.
  11H-14,15-EETA => 11,14,15-THETA. 11H-14,15-EETA + H2O <=> 11,14,15-THETA (R07045, EC 1.14.14.1). Catalysed by cytochrome P450 family 2 subfamily J: 129329793.
  Arachidonate => 5(S)-HPETE. Arachidonate + Oxygen <=> 5(S)-HPETE (R01595, EC 1.13.11.34). Catalysed by arachidonate 5-lipoxygenase: ALOX5 (129333365).
  5(S)-HPETE => Leukotriene A4. 5(S)-HPETE <=> Leukotriene A4 + H2O (R03058, EC 1.13.11.34). Catalysed by arachidonate 5-lipoxygenase: ALOX5.
  Leukotriene A4 => Leukotriene B4. Leukotriene A4 + H2O <=> Leukotriene B4 (R03057, EC 3.3.2.6). Catalysed by leukotriene-A4 hydrolase: LTA4H (129335465).
  Leukotriene B4 => 12-Keto-leukotriene B4. Leukotriene B4 + NAD+ <=> 12-Keto-leukotriene B4 + H+ + NADH (R03863, EC 1.3.1.48). Catalysed by prostaglandin reductase 3: PTGR3; prostaglandin reductase 1: PTGR1; prostaglandin reductase 2: PTGR2.
  Leukotriene B4 => 12-Keto-leukotriene B4. Leukotriene B4 + NADP+ <=> 12-Keto-leukotriene B4 + H+ + NADPH (R03864, EC 1.3.1.48). Catalysed by prostaglandin reductase 3: PTGR3; prostaglandin reductase 1: PTGR1; prostaglandin reductase 2: PTGR2.
  Leukotriene A4 => Leukotriene C4. Leukotriene A4 + Glutathione <=> Leukotriene C4 (R03059, EC 4.4.1.20). Catalysed by leukotriene-C4 synthase: LTC4S (129327426).
  Leukotriene C4 => Leukotriene D4. Leukotriene C4 + H2O <=> Leukotriene D4 + L-Glutamate (R09875, EC 3.4.19.14). Catalysed by gamma-glutamyltranspeptidase / glutathione hydrolase / leukotriene-C4 hydrolase: 129341204, GGT5 (129341438).
  5(S)-HPETE => 5(S)-HETE. 2 Glutathione + 5(S)-HPETE <=> Glutathione disulfide + 5(S)-HETE + H2O (R07034, EC 1.11.1.12). Catalysed by phospholipid-hydroperoxide glutathione peroxidase: GPX4.
  12(S)-HPETE <=> Hepoxilin A3 (R07039, EC 5.4.4.7). Catalysed by hydroperoxy icosatetraenoate dehydratase/isomerase: 129338609, 129338691, 129338760, 129338828, 129338873, 129339997, 129340490.
  12(S)-HPETE <=> Hepoxilin B3 (R07040, EC 5.4.4.7). Catalysed by hydroperoxy icosatetraenoate dehydratase/isomerase: 129338609, 129338691, 129338760, 129338828, 129338873, 129339997, 129340490.
  12(S)-HPETE => 12(S)-HETE. 2 Glutathione + 12(S)-HPETE <=> Glutathione disulfide + 12(S)-HETE + H2O (R13043, EC 1.11.1.12). Catalysed by phospholipid-hydroperoxide glutathione peroxidase: GPX4.
  12(S)-HPETE => 12-OxoETE. 12(S)-HPETE <=> 12-OxoETE + H2O (R13045, EC 4.2.1.152). Catalysed by hydroperoxy icosatetraenoate dehydratase/isomerase: 129338609, 129338691, 129338760, 129338828, 129338873, 129339997, 129340490.
  12(R)-HPETE => 12-OxoETE. 12(R)-HPETE <=> 12-OxoETE + H2O (R13044, EC 4.2.1.152). Catalysed by hydroperoxy icosatetraenoate dehydratase/isomerase: 129338609, 129338691, 129338760, 129338828, 129338873, 129339997, 129340490.
  Arachidonate => 20-HETE. Arachidonate + [Reduced NADPH---hemoprotein reductase] + Oxygen <=> 20-HETE + [Oxidized NADPH---hemoprotein reductase] + H2O (R07041, EC 1.14.14.80). Catalysed by long-chain fatty acid omega-monooxygenase: 129336644.
  Arachidonate => 19(S)-HETE. Arachidonate + [Reduced NADPH---hemoprotein reductase] + Oxygen <=> 19(S)-HETE + [Oxidized NADPH---hemoprotein reductase] + H2O (R07046, EC 1.14.14.1, 1.14.14.80). Catalysed by cytochrome P450 family 2 subfamily J: 129329793; long-chain fatty acid omega-monooxygenase: 129336644.
  Arachidonate => 14,15-EET. Arachidonate + Oxygen + NADPH + H+ <=> 14,15-EET + NADP+ + H2O (R07048, EC 1.14.14.1). Catalysed by cytochrome P450 family 2 subfamily C: 129324116; cytochrome P450 family 2 subfamily J: 129329793.
  14,15-EET => 14,15-DHET. 14,15-EET + H2O <=> 14,15-DHET (R07108, EC 3.3.2.10). Catalysed by soluble epoxide hydrolase / lipid-phosphate phosphatase: EPHX2 (129335898).
  Arachidonate => 11,12-EET. Arachidonate + Oxygen + NADPH + H+ <=> 11,12-EET + NADP+ + H2O (R07050, EC 1.14.14.1). Catalysed by cytochrome P450 family 2 subfamily C: 129324116; cytochrome P450 family 2 subfamily J: 129329793.
  11,12-EET => 11,12-DHET. 11,12-EET + H2O <=> 11,12-DHET (R07109, EC 3.3.2.10). Catalysed by soluble epoxide hydrolase / lipid-phosphate phosphatase: EPHX2.
  Arachidonate => 8,9-EET. Arachidonate + Oxygen + NADPH + H+ <=> 8,9-EET + NADP+ + H2O (R07051, EC 1.14.14.1). Catalysed by cytochrome P450 family 2 subfamily C: 129324116; cytochrome P450 family 2 subfamily J: 129329793.
  8,9-EET => 8,9-DHET. 8,9-EET + H2O <=> 8,9-DHET (R07110, EC 3.3.2.10). Catalysed by soluble epoxide hydrolase / lipid-phosphate phosphatase: EPHX2.
  Arachidonate => 5,6-EET. Arachidonate + Oxygen + NADPH + H+ <=> 5,6-EET + NADP+ + H2O (R07052, EC 1.14.14.1). Catalysed by cytochrome P450 family 2 subfamily C: 129324116; cytochrome P450 family 2 subfamily J: 129329793.
  5,6-EET => 5,6-DHET. 5,6-EET + H2O <=> 5,6-DHET (R07111, EC 3.3.2.10). Catalysed by soluble epoxide hydrolase / lipid-phosphate phosphatase: EPHX2.
  Arachidonate => 16(R)-HETE. Arachidonate + Oxygen + NADPH + H+ <=> 16(R)-HETE + NADP+ + H2O (R07054, EC 1.14.14.1). Catalysed by cytochrome P450 family 2 subfamily C: 129324116.
